(R)-pantothenate biosynthesis in Cryobacterium tepidiphilum

Class: Cofactor biosynthesis. Proteins placed by automatic annotation (unreviewed entries).

Sub-pathway: (R)-pantoate from 3-methyl-2-oxobutanoate
Step 1 of 2: 3-methyl-2-oxobutanoate hydroxymethyltransferase (EC 2.1.2.11). Genes: panB (EEJ31_08200, A0A3M8LAN2)
  (6R)-5,10-methylene-5,6,7,8-tetrahydrofolate + 3-methyl-2-oxobutanoate + H2O = 2-dehydropantoate + (6S)-5,6,7,8-tetrahydrofolate [RHEA:11824]
Step 2 of 2: 2-dehydropantoate 2-reductase (EC 1.1.1.169). Genes: EEJ31_06950 (A0A3M8LDZ1)
  (R)-pantoate + NADP(+) = 2-dehydropantoate + NADPH + H(+) [RHEA:16233]

Sub-pathway: beta-alanine from L-aspartate
Step 1 of 1: aspartate 1-decarboxylase (EC 4.1.1.11). Genes: panD (EEJ31_01190, A0A3M8LPI5)
  L-aspartate + H(+) = beta-alanine + CO2 [RHEA:19497]

Sub-pathway: (R)-pantothenate from (R)-pantoate and beta-alanine
Step 1 of 1: pantoate--beta-alanine ligase (AMP-forming) (EC 6.3.2.1). Genes: panC (EEJ31_01110, A0A3M8LRT8)
  (R)-pantoate + beta-alanine + ATP = (R)-pantothenate + AMP + diphosphate + H(+) [RHEA:10912]
